One subsystem of EMBL GEMs Rhodobacter sphaeroides 2 4 1 2 4 1 ATCC BAA 808, a genome-scale metabolic model of Rhodobacter sphaeroides 2 4 1 2 4 1 ATCC BAA 808: 3 reactions and 9 genes.
The model file names no subsystems; reactions are grouped by the subsystem or pathway that their identifiers have in BiGG, VMH, KEGG or MetaCyc, so a group may be only a fragment of its pathway.

1. L-arginine transport via ABC system, EC 3.6.3.21
   ATP [cytosol] + H2O [cytosol] + L-Arginine [extracellular space] => ADP [cytosol] + L-Arginine [cytosol] + H+ [cytosol] + Phosphate [cytosol]
   Genes: YP_353447.1 and YP_353448.1 and YP_353449.1 and YP_353450.1

2. L-lysine transport via ABC system, EC 3.6.3.21
   ATP [cytosol] + H2O [cytosol] + L-Lysine [extracellular space] => ADP [cytosol] + H+ [cytosol] + L-Lysine [cytosol] + Phosphate [cytosol]
   Genes: YP_353447.1 and YP_353448.1 and YP_353449.1 and YP_353450.1

3. L-threonine transport via ABC system
   ATP [cytosol] + H2O [cytosol] + L-Threonine [extracellular space] => ADP [cytosol] + H+ [cytosol] + Phosphate [cytosol] + L-Threonine [cytosol]
   Genes: YP_345239.1 and YP_352330.1 and YP_352334.1 and YP_352989.1 and YP_354805.1

Subsystem: ATP-driven transport